# Secondary metabolism > betaines > glycinebetaine biosynthesis > betaine-aldehyde dehydrogenase

Organism: Coffea canephora
Source: MapMan bin assignment (PLAZA 5.0)

Genes assigned to this bin (1):
- Cc04_g13600

Identifier: 9.3.1.2
Parent bin: Secondary metabolism > betaines > glycinebetaine biosynthesis
